MapMan bin: Protein biosynthesis > ribosome biogenesis > large ribosomal subunit (LSU) > LSU processome > pre-60S ribosomal subunit nuclear export > export factor (ARX1)
Species: Miscanthus sinensis
Database: MapMan bin assignment (PLAZA 5.0)
Identifier: 17.1.2.2.2.2
Parent bin: Protein biosynthesis > ribosome biogenesis > large ribosomal subunit (LSU) > LSU processome > pre-60S ribosomal subunit nuclear export

Genes assigned to this bin (2):
- Misin16G108200
- Misin17G106200
